Organism: Chlamydomonas reinhardtii

Inferred computationally, by protein orthology, from the curated rice pathway; names of forms and residue numbers follow that pathway's proteins.

Steps (the source gives no order):

(1) Glucosamine--fructose-6-phosphate aminotransferase (isomerizing)
Inputs: Fru(6)P + L-Gln
Outputs: L-Glu + GlcN6P
Location: cytosol
Enzyme or catalyst: CHLRE_08g375500v5, L-glutamine:D-fructose-6-phosphate transaminase (isomerizing) activity (EC 2.6.1.16)
Where:
  Fru(6)P = beta-D-fructofuranose 6-phosphate(2-)
  L-Gln = L-glutamine zwitterion
  L-Glu = L-glutamate(1-)
  GlcN6P = alpha-D-glucosamine 6-phosphate(1-)

(2) Phosphoacetylglucosamine mutase
Inputs: AcGlcN6P
Outputs: AcGlcN1P
Location: cytosol
Enzyme or catalyst: CHLRE_08g379700v5, phosphoacetylglucosamine mutase activity (EC 5.4.2.3)
Where:
  AcGlcN6P = N-acetyl-D-glucosamine 6-phosphate(2-)
  AcGlcN1P = N-acetyl-alpha-D-glucosamine 1-phosphate(2-)

Participating genes (2): CHLRE_08g375500v5, CHLRE_08g379700v5

Name of the pathway: UDP-N-acetylgalactosamine biosynthesis
Plant Reactome R-CRE-1119386; GO: UDP-N-acetylgalactosamine biosynthetic process (GO:0019277)

Parent pathway: Secondary metabolism